Organism: Octopus sinensis. Proteins placed by automatic annotation (unreviewed entries).

Member: tRNA (guanine(46)-N(7))-methyltransferase (EC 2.1.1.33). Genes: LOC115220434 (A0A6P7T9F4)
  guanosine(46) in tRNA + S-adenosyl-L-methionine = N(7)-methylguanosine(46) in tRNA + S-adenosyl-L-homocysteine [RHEA:42708]

Pathway: N(7)-methylguanine-tRNA biosynthesis (trna modification) in Octopus sinensis.
